DUMP biosynthesis in Bacteroides cellulosilyticus CL02T12C19

Class: Pyrimidine metabolism. Proteins placed by automatic annotation (unreviewed entries).

Sub-pathway: dUMP from dCTP (dUTP route)
Step 2 of 2: dUTP diphosphatase (EC 3.6.1.23). Genes: dut (HMPREF1062_02221, I9QRG3)
  dUTP + H2O = dUMP + diphosphate + H(+) [RHEA:10248]
